Organism: Pontimonas salivibrio. Proteins placed by automatic annotation (unreviewed entries).

Sub-pathway: (R)-pantoate from 3-methyl-2-oxobutanoate
Step 1 of 2: 3-methyl-2-oxobutanoate hydroxymethyltransferase (EC 2.1.2.11). Genes: panB (C3B54_11915, A0A2L2BQE1)
  (6R)-5,10-methylene-5,6,7,8-tetrahydrofolate + 3-methyl-2-oxobutanoate + H2O = 2-dehydropantoate + (6S)-5,6,7,8-tetrahydrofolate [RHEA:11824]

Sub-pathway: (R)-pantothenate from (R)-pantoate and beta-alanine
Step 1 of 1: pantoate--beta-alanine ligase (AMP-forming) (EC 6.3.2.1). Genes: panC (C3B54_1137, A0A2L2BN23)
  (R)-pantoate + beta-alanine + ATP = (R)-pantothenate + AMP + diphosphate + H(+) [RHEA:10912]

Pathway: (R)-pantothenate biosynthesis (cofactor biosynthesis) in Pontimonas salivibrio.
